Lysine biosynthesis in unclassified Lachnospiraceae (metagenomic species pangenome msp_0382)
Subsystem of Gut microbiome atlas model msp_0382, a genome-scale metabolic model of unclassified Lachnospiraceae (metagenomic species pangenome msp_0382). It holds 15 reactions.
The model file names no subsystems; reactions are grouped by the subsystem or pathway that their identifiers have in BiGG, VMH, KEGG or MetaCyc, so a group may be only a fragment of its pathway.

1. 2-Hydroxybutane-1,2,4-tricarboxylate 2-oxoglutarate-lyase, EC 2.3.3.14, 4.1.3.21
   H2O + Acetyl-CoA + 2-Oxoglutarate -> CoA + H+ + Homocitrate  (cytosol)

2. L-2-Aminoadipate:2-oxoglutarate aminotransferase, EC 2.6.1.39
   2-Oxoglutarate + L-2-Aminoadipate <-> L-Glutamate + 2-Oxoadipate  (cytosol)

3. Acetyl-L,L-diaminopimelate aminotransferase, EC 2.6.1.-
   2-Oxoglutarate + N-acetyl-LL-2,6-diaminopimelate <-> L-Glutamate + L-2-Acetamido-6-oxopimelate  (cytosol)

4. N-Succinyl-L-2,6-diaminoheptanedioate:2-ocoglytarate, EC 2.6.1.17
   2-Oxoglutarate + N-Succinyl-L-2,6-diaminopimelate <-> L-Glutamate + N-Succinyl-L-2-amino-6-oxopimelate  (cytosol)

5. Acetyl-CoA:L-2,3,4,5-tetrahydrodipicolinate N2-acetyltransferase, EC 2.3.1.89
   H2O + Acetyl-CoA + tetrahydrodipicolinate <-> CoA + L-2-Acetamido-6-oxopimelate  (cytosol)

6. N6-Acetyl-LL-2,6-diaminoheptanedioate amidohydrolase, EC 3.5.1.47
   H2O + N-acetyl-LL-2,6-diaminopimelate -> Acetate + LL-2,6-Diaminopimelate  (cytosol)

7. N-Succinyl-LL-2,6-diaminoheptanedioate amidohydrolase, EC 3.5.1.18
   H2O + N-Succinyl-L-2,6-diaminopimelate <-> Succinate + LL-2,6-Diaminopimelate  (cytosol)

8. LL-2,6-Diaminoheptanedioate 2-epimerase, EC 5.1.1.7
   LL-2,6-Diaminopimelate <-> meso-2,6-Diaminopimelate  (cytosol)

9. meso-2,6-Diaminoheptanedioate carboxy-lyase, EC 4.1.1.20
   H+ + meso-2,6-Diaminopimelate -> CO2 + L-Lysine  (cytosol)

10. meso-2,6-diaminoheptanedioate:NADP+ oxidoreductase (deaminating), EC 1.4.1.16
   H2O + NADP + meso-2,6-Diaminopimelate <-> NADPH + NH3 + H+ + L-2-Amino-6-oxopimelate  (cytosol)

11. UDP-N-acetylmuramoyl-L-alanyl-D-glutamate:meso-2,6-, EC 6.3.2.13
   ATP + meso-2,6-Diaminopimelate + UDP-N-acetylmuramoyl-L-alanyl-D-glutamate -> ADP + Phosphate + H+ + UDP-N-acetylmuramoyl-L-alanyl-D-gamma-glutamyl-meso-2-6-diaminopimelate  (cytosol)

12. UDP-N-acetylmuramoyl-L-alanyl-D-glutamyl-meso-2,6-, EC 6.3.2.10, 6.3.2.15
   ATP + Ala-Ala + UDP-N-acetylmuramoyl-L-alanyl-D-gamma-glutamyl-meso-2-6-diaminopimelate -> ADP + Phosphate + H+ + UDP-N-acetylmuramoyl-L-alanyl-D-glutamyl-6-carboxy-L-lysyl-D-alanyl- D-alanine  (cytosol)

13. LL-2,6-diaminoheptanedioate:2-oxoglutarate aminotransferase, EC 2.6.1.83
   2-Oxoglutarate + LL-2,6-Diaminopimelate -> H2O + L-Glutamate + H+ + tetrahydrodipicolinate  (cytosol)

14. 2,3,4,5-Tetrahydrodipicolinate:NAD+ oxidoreductase, EC 1.3.1.26
   NAD + tetrahydrodipicolinate <-> NADH + H+ + Dihydrodipicolinate  (cytosol)

15. 2,3,4,5-Tetrahydrodipicolinate:NADP+ oxidoreductase, EC 1.3.1.26
   NADP + tetrahydrodipicolinate <-> NADPH + H+ + Dihydrodipicolinate  (cytosol)